L-valine degradation in Saccharopolyspora spinosa

Class: Amino-acid degradation. Proteins placed by automatic annotation (unreviewed entries).

Member: 3-hydroxyisobutyrate dehydrogenase (EC 1.1.1.31). Genes: A8926_2570 (A0A2N3XW60), A8926_4492 (A0A2N3Y166)
  3-hydroxy-2-methylpropanoate + NAD(+) = 2-methyl-3-oxopropanoate + NADH + H(+) [RHEA:17681]
